Polyketide sugar unit biosynthesis - Flagellatimonas centrodinii
KEGG pathway fce00523
Organism: Flagellatimonas centrodinii (Prokaryotes > Bacteria > other Gammaproteobacteria > Flagellatimonas)
Projected from a reference pathway through KEGG orthologs, so not all of it need apply to this organism.
Class: Metabolism > Metabolism of terpenoids and polyketides

[dTDP-L-Rha biosynthesis, Glc-1P => dTDP-L-Rha (module M00793, complete in this genome)]
Step 1: D-Glucose 1-phosphate => dTDP-glucose. dTTP + D-Glucose 1-phosphate <=> Diphosphate + dTDP-glucose (R02328, EC 2.7.7.24). Catalysed by glucose-1-phosphate thymidylyltransferase: rfbA (JN531_009090).
Step 2: dTDP-glucose => dTDP-4-oxo-6-deoxy-D-glucose. dTDP-glucose <=> dTDP-4-oxo-6-deoxy-D-glucose + H2O (R06513, EC 4.2.1.46). Catalysed by dTDP-glucose 4,6-dehydratase: rfbB (JN531_009105).
Step 3: dTDP-4-oxo-6-deoxy-D-glucose <=> dTDP-4-dehydro-beta-L-rhamnose (R06514, EC 5.1.3.13). Catalysed by dTDP-4-dehydrorhamnose 3,5-epimerase: rfbC (JN531_009095).
Step 4: dTDP-4-dehydro-beta-L-rhamnose => dTDP-L-rhamnose. dTDP-L-rhamnose + NADP+ <=> dTDP-4-dehydro-beta-L-rhamnose + NADPH + H+ (R02777, EC 1.1.1.133). Catalysed by dTDP-4-dehydrorhamnose reductase: rfbD (JN531_009100).

[Modules complete in this genome]
- dTDP-L-Rha biosynthesis, Glc-1P => dTDP-L-Rha (M00793)
